Pathway: Carbapenem biosynthesis - Glutamicibacter mishrai
KEGG pathway gmi00332
Organism: Glutamicibacter mishrai (Prokaryotes > Bacteria > Actinomycetota > Glutamicibacter)
Genes are placed on KEGG's reference pathway by orthology. The organism may not use every step.
Only part of this genome's gene assignments is listed here.
Class: Metabolism > Biosynthesis of other secondary metabolites

Carbapenems are broad-spectrum beta-lactam antibiotics, which are often considered as the antibiotics of last resort. A naturally occurring carbapenem, thienamycin, was first discovered in Streptomyces cattleya. This diagram shows how a simple carbapenem, carbapenem-3-carboxylate, is synthesized from malonyl-CoA and pyrroline-5-carboxylate. For structurally complex carbapenems, such as thienamycin, olivanic acid, epi-thienamycin and carbapenems of the OA-6129 group, uncertainty remains about the mechanism and timing for the inversion of the C-5 carbapenam bridgehead, the desaturation of the C-2/C-3 bond and the attachment of the C-2 and C-6 side chains.

Reactions
- L-Glutamate => L-Glutamyl 5-phosphate. ATP + L-Glutamate <=> ADP + L-Glutamyl 5-phosphate (R00239, EC 2.7.2.11). Catalysed by glutamate 5-kinase: proB (NMP99_09370).
- L-Glutamyl 5-phosphate => L-Glutamate 5-semialdehyde. L-Glutamate 5-semialdehyde + Orthophosphate + NADP+ <=> L-Glutamyl 5-phosphate + NADPH + H+ (R03313, EC 1.2.1.41). Catalysed by glutamate-5-semialdehyde dehydrogenase: NMP99_09365.
